Protein glycosylation in Rosellinia necatrix

Class: Protein modification. Proteins placed by automatic annotation (unreviewed entries).

Member: UDP-N-acetylglucosamine--dolichyl-phosphate N-acetylglucosaminephosphotransferase (EC 2.7.8.15). Genes: SAMD00023353_0104610 (A0A1S7UI85)
  a di-trans,poly-cis-dolichyl phosphate + UDP-N-acetyl-alpha-D-glucosamine = an N-acetyl-alpha-D-glucosaminyl-diphospho-di-trans,poly-cis-dolichol + UMP [RHEA:13289]
Member: dolichyldiphosphatase (EC 3.6.1.43). Genes: A0A1S7ULV0
  a di-trans,poly-cis-dolichyl diphosphate + H2O = a di-trans,poly-cis-dolichyl phosphate + phosphate + H(+) [RHEA:14385]
Member: dolichyl-phosphate-mannose--protein mannosyltransferase (EC 2.4.1.109). Genes: SAMD00023353_2700280 (A0A1W2TGZ5), SAMD00023353_1600620 (A0A1W2TIE7)
  a di-trans,poly-cis-dolichyl beta-D-mannosyl phosphate + L-seryl-[protein] = 3-O-(alpha-D-mannosyl)-L-seryl-[protein] + a di-trans,poly-cis-dolichyl phosphate + H(+) [RHEA:17377]
  a di-trans,poly-cis-dolichyl beta-D-mannosyl phosphate + L-threonyl-[protein] = 3-O-(alpha-D-mannosyl)-L-threonyl-[protein] + a di-trans,poly-cis-dolichyl phosphate + H(+) [RHEA:53396]
Member: dolichyl-phosphate beta-D-mannosyltransferase (EC 2.4.1.83). Genes: A0A1S7UIA9
  a di-trans,poly-cis-dolichyl phosphate + GDP-alpha-D-mannose = a di-trans,poly-cis-dolichyl beta-D-mannosyl phosphate + GDP [RHEA:21184]
Member: dolichyl-diphosphooligosaccharide--protein glycotransferase (EC 2.4.99.18). Genes: SAMD00023353_4600630 (A0A1W2TPH8)
  a di-trans,poly-cis-dolichyl diphosphooligosaccharide + L-asparaginyl-[protein] = N(4)-(oligosaccharide-(1->4)-N-acetyl-beta-D-glucosaminyl-(1->4)-N-acetyl-beta-D-glucosaminyl)-L-asparaginyl-[protein] + a di-trans,poly-cis-dolichyl diphosphate + H(+) [RHEA:22980]
Member: GDP-Man:Man1GlcNAc2-PP-dolichol alpha-1,3-mannosyltransferase (EC 2.4.1.132); GDP-Man:Man2GlcNAc2-PP-dolichol alpha-1,6-mannosyltransferase (EC 2.4.1.257). Genes: SAMD00023353_0502160 (A0A1S7UL71)
  a beta-D-Man-(1->4)-beta-D-GlcNAc-(1->4)-alpha-D-GlcNAc-diphospho-di-trans,poly-cis-dolichol + GDP-alpha-D-mannose = an alpha-D-Man-(1->3)-beta-D-Man-(1->4)-beta-D-GlcNAc-(1->4)-alpha-D-GlcNAc-diphospho-di-trans,poly-cis-dolichol + GDP + H(+) [RHEA:29515]
  an alpha-D-Man-(1->3)-beta-D-Man-(1->4)-beta-D-GlcNAc-(1->4)-alpha-D-GlcNAc-diphospho-di-trans,poly-cis-dolichol + GDP-alpha-D-mannose = an alpha-D-Man-(1->3)-[alpha-D-Man-(1->6)]-beta-D-Man-(1->4)-beta-D-GlcNAc-(1->4)-alpha-D-GlcNAc-diphospho-di-trans,poly-cis-dolichol + GDP + H(+) [RHEA:29519]
Member: GDP-Man:Man3GlcNAc2-PP-dolichol alpha-1,2-mannosyltransferase (EC 2.4.1.131). Genes: SAMD00023353_3300340 (A0A1W2TK94)
  an alpha-D-Man-(1->3)-[alpha-D-Man-(1->6)]-beta-D-Man-(1->4)-beta-D-GlcNAc-(1->4)-alpha-D-GlcNAc-diphospho-di-trans,poly-cis-dolichol + 2 GDP-alpha-D-mannose = an alpha-D-Man-(1->2)-alpha-D-Man-(1->2)-alpha-D-Man-(1->3)-[alpha-D-Man-(1->6)]-beta-D-Man-(1->4)-beta-D-GlcNAc-(1->4)-alpha-D-GlcNAc-diphospho-di-trans,poly-cis-dolichol + 2 GDP + 2 H(+) [RHEA:29523]
Member: dolichyl-P-Man:Man5GlcNAc2-PP-dolichol alpha-1,3-mannosyltransferase (EC 2.4.1.258). Genes: SAMD00023353_0802120 (A0A1W2TB64)
  an alpha-D-Man-(1->2)-alpha-D-Man-(1->2)-alpha-D-Man-(1->3)-[alpha-D-Man-(1->6)]-beta-D-Man-(1->4)-beta-D-GlcNAc-(1->4)-alpha-D-GlcNAc-diphospho-di-trans,poly-cis-dolichol + a di-trans,poly-cis-dolichyl beta-D-mannosyl phosphate = an alpha-D-Man-(1->2)-alpha-D-Man-(1->2)-alpha-D-Man-(1->3)-[alpha-D-Man-(1->3)-alpha-D-Man-(1->6)]-beta-D-Man-(1->4)-beta-D-GlcNAc-(1->4)-alpha-D-GlcNAc-diphospho-di-trans,poly-cis-dolichol + a di-trans,poly-cis-dolichyl phosphate + H(+) [RHEA:29527]
Member: dolichyl-P-Man:Man7GlcNAc2-PP-dolichol alpha-1,6-mannosyltransferase (EC 2.4.1.260). Genes: SAMD00023353_6900070 (A0A1W2TSY5)
  an alpha-D-Man-(1->2)-alpha-D-Man-(1->2)-alpha-D-Man-(1->3)-[alpha-D-Man-(1->2)-alpha-D-Man-(1->3)-alpha-D-Man-(1->6)]-beta-D-Man-(1->4)-beta-D-GlcNAc-(1->4)-alpha-D-GlcNAc-diphospho-di-trans,poly-cis-dolichol + a di-trans,poly-cis-dolichyl beta-D-mannosyl phosphate = an alpha-D-Man-(1->2)-alpha-D-Man-(1->2)-alpha-D-Man-(1->3)-[alpha-D-Man-(1->2)-alpha-D-Man-(1->3)-[alpha-D-Man-(1->6)]-alpha-D-Man-(1->6)]-beta-D-Man-(1->4)-beta-D-GlcNAc-(1->4)-alpha-D-GlcNAc-diphospho-di-trans,poly-cis-dolichol + a di-trans,poly-cis-dolichyl phosphate + H(+) [RHEA:29535]
Member: dolichyl-P-Glc:Glc2Man9GlcNAc2-PP-dolichol alpha-1,2-glucosyltransferase (EC 2.4.1.256). Genes: SAMD00023353_1801720 (A0A1W2TE16)
  an alpha-D-Glc-(1->3)-alpha-D-Glc-(1->3)-alpha-D-Man-(1->2)-alpha-D-Man-(1->2)-alpha-D-Man-(1->3)-[alpha-D-Man-(1->2)-alpha-D-Man-(1->3)-[alpha-D-Man-(1->2)-alpha-D-Man-(1->6)]-alpha-D-Man-(1->6)]-beta-D-Man-(1->4)-beta-D-GlcNAc-(1->4)-alpha-D-GlcNAc-diphospho-di-trans,poly-cis-dolichol + a di-trans,poly-cis-dolichyl beta-D-glucosyl phosphate = a alpha-D-Glc-(1->2)-alpha-D-Glc-(1->3)-alpha-D-Glc-(1->3)-alpha-D-Man-(1->2)-alpha-D-Man-(1->2)-alpha-D-Man-(1->3)-[alpha-D-Man-(1->2)-alpha-D-Man-(1->3)-[alpha-D-Man-(1->2)-alpha-D-Man-(1->6)]-alpha-D-Man-(1->6)]-beta-D-Man-(1->4)-beta-D-GlcNAc-(1->4)-alpha-D-GlcNAc-diphospho-di-trans,poly-cis-dolichol + a di-trans,poly-cis-dolichyl phosphate + H(+) [RHEA:29543]
Member: dolichyl-P-Glc:Glc1Man9GlcNAc2-PP-dolichol alpha-1,3-glucosyltransferase (EC 2.4.1.265). Genes: SAMD00023353_4300270 (A0A1W2TNN8)
  an alpha-D-Glc-(1->3)-alpha-D-Man-(1->2)-alpha-D-Man-(1->2)-alpha-D-Man-(1->3)-[alpha-D-Man-(1->2)-alpha-D-Man-(1->3)-[alpha-D-Man-(1->2)-alpha-D-Man-(1->6)]-alpha-D-Man-(1->6)]-beta-D-Man-(1->4)-beta-D-GlcNAc-(1->4)-alpha-D-GlcNAc-diphospho-di-trans,poly-cis-dolichol + a di-trans,poly-cis-dolichyl beta-D-glucosyl phosphate = an alpha-D-Glc-(1->3)-alpha-D-Glc-(1->3)-alpha-D-Man-(1->2)-alpha-D-Man-(1->2)-alpha-D-Man-(1->3)-[alpha-D-Man-(1->2)-alpha-D-Man-(1->3)-[alpha-D-Man-(1->2)-alpha-D-Man-(1->6)]-alpha-D-Man-(1->6)]-beta-D-Man-(1->4)-beta-D-GlcNAc-(1->4)-alpha-D-GlcNAc-diphospho-di-trans,poly-cis-dolichol + a di-trans,poly-cis-dolichyl phosphate + H(+) [RHEA:31307]
Member: ditrans,polycis-polyprenyl diphosphate synthase [(2E,6E)-farnesyl diphosphate specific] (EC 2.5.1.87). Genes: SAMD00023353_0201720 (A0A1S7UJN5)
  n isopentenyl diphosphate + (2E,6E)-farnesyl diphosphate = a di-trans,poly-cis-polyprenyl diphosphate + n diphosphate [RHEA:53008]
Member: dolichyl-phosphate-mannose--protein mannosyltransferase (EC 2.4.1.109). Genes: SAMD00023353_4400540 (A0A1W2TNK9)
  a di-trans,poly-cis-dolichyl beta-D-mannosyl phosphate + L-threonyl-[protein] = 3-O-(alpha-D-mannosyl)-L-threonyl-[protein] + a di-trans,poly-cis-dolichyl phosphate + H(+) [RHEA:53396]
  a di-trans,poly-cis-dolichyl beta-D-mannosyl phosphate + L-seryl-[protein] = 3-O-(alpha-D-mannosyl)-L-seryl-[protein] + a di-trans,poly-cis-dolichyl phosphate + H(+) [RHEA:17377]
Member: mannosyl-oligosaccharide 1,2-alpha-mannosidase (EC 3.2.1.113). Genes: SAMD00023353_2900850 (A0A1W2TJK8), SAMD00023353_4500920 (A0A1W2TQ27)
  N(4)-(alpha-D-Man-(1->2)-alpha-D-Man-(1->2)-alpha-D-Man-(1->3)-[alpha-D-Man-(1->2)-alpha-D-Man-(1->3)-[alpha-D-Man-(1->2)-alpha-D-Man-(1->6)]-alpha-D-Man-(1->6)]-beta-D-Man-(1->4)-beta-D-GlcNAc-(1->4)-beta-D-GlcNAc)-L-asparaginyl-[protein] (N-glucan mannose isomer 9A1,2,3B1,2,3) + 4 H2O = N(4)-(alpha-D-Man-(1->3)-[alpha-D-Man-(1->3)-[alpha-D-Man-(1->6)]-alpha-D-Man-(1->6)]-beta-D-Man-(1->4)-beta-D-GlcNAc-(1->4)-beta-D-GlcNAc)-L-asparaginyl-[protein] (N-glucan mannose isomer 5A1,2) + 4 beta-D-mannose [RHEA:56008]
  N(4)-(alpha-D-Man-(1->2)-alpha-D-Man-(1->2)-alpha-D-Man-(1->3)-[alpha-D-Man-(1->3)-[alpha-D-Man-(1->2)-alpha-D-Man-(1->6)]-alpha-D-Man-(1->6)]-beta-D-Man-(1->4)-beta-D-GlcNAc-(1->4)-beta-D-GlcNAc)-L-asparaginyl-[protein] (N-glucan mannose isomer 8A1,2,3B1,3) + 3 H2O = N(4)-(alpha-D-Man-(1->3)-[alpha-D-Man-(1->3)-[alpha-D-Man-(1->6)]-alpha-D-Man-(1->6)]-beta-D-Man-(1->4)-beta-D-GlcNAc-(1->4)-beta-D-GlcNAc)-L-asparaginyl-[protein] (N-glucan mannose isomer 5A1,2) + 3 beta-D-mannose [RHEA:56028]
Other members. Genes: SAMD00023353_0102610 (A0A1S7UHS0), SAMD00023353_0200860 (A0A1S7UJU8), SAMD00023353_0701470 (A0A1S7ULW4), SAMD00023353_2200840 (A0A1S7UP00), SAMD00023353_2201310 (A0A1S7UP07), SAMD00023353_0800660 (A0A1W2TAV9), SAMD00023353_1000850 (A0A1W2TBY1), A0A1W2TEL6, SAMD00023353_2700830 (A0A1W2TGU4), SAMD00023353_0900570 (A0A1W2THH7), SAMD00023353_2800370 (A0A1W2THV0), SAMD00023353_1500150 (A0A1W2TJ22), SAMD00023353_4200110 (A0A1W2TP51), A0A1W2TSG0, SAMD00023353_6900360 (A0A1W2TSZ2)
